# Fructose and mannose metabolism - Brugia malayi (filaria)
KEGG pathway bmy00051
Organism: Brugia malayi (filaria) (Eukaryotes > Animals > other Ecdysozoa > Nematodes)
The steps and any description are KEGG's general ones. This genome's genes are matched to them by orthology.
Class: Metabolism > Carbohydrate metabolism

GDP-L-Fuc biosynthesis, GDP-Man => GDP-L-Fuc (module M01016, complete in this genome)
Step 1: GDP-mannose => GDP-4-dehydro-6-deoxy-D-mannose. GDP-mannose <=> GDP-4-dehydro-6-deoxy-D-mannose + H2O (R00888, EC 4.2.1.47). Catalysed by GDPmannose 4,6-dehydratase: Bm2907 (BM_BM2907).
Step 2: GDP-4-dehydro-6-deoxy-D-mannose => GDP-L-fucose. GDP-L-fucose + NADP+ <=> GDP-4-dehydro-6-deoxy-D-mannose + NADPH + H+ (R05692, EC 1.1.1.271). Catalysed by GDP-L-fucose synthase: Bma-ger-1 (BM_BM5169).

GDP-Man biosynthesis, Man => GDP-Man (module M01015, partly present)
Step 1: D-Mannose => D-Mannose 6-phosphate. ATP + D-Mannose <=> ADP + D-Mannose 6-phosphate (R01326, EC 2.7.1.1). Catalysed by hexokinase: Bma-hxk-1.1 (BM_BM12811).
Step 2: D-Mannose 6-phosphate <=> D-Mannose 1-phosphate. Reaction R01818. No gene is listed for this step.
Step 3: D-Mannose 1-phosphate => GDP-mannose. GTP + D-Mannose 1-phosphate <=> Diphosphate + GDP-mannose (R00885, EC 2.7.7.13). Catalysed by mannose-1-phosphate guanylyltransferase: Bm13831 (BM_BM13831), Bm6614 (BM_BM6614).

Further reactions
  D-Fructose 6-phosphate <=> D-Mannose 6-phosphate. D-Mannose 6-phosphate <=> D-Fructose 6-phosphate (R00772, EC 5.3.1.8). Catalysed by mannose-6-phosphate isomerase: Bm1963 (BM_BM1963), Bm13978 (BM_BM13978).
  D-Fructose => D-Fructose 6-phosphate. ATP + D-Fructose <=> ADP + D-Fructose 6-phosphate (R00760, EC 2.7.1.1). Catalysed by hexokinase: Bma-hxk-1.1.
  D-Fructose 6-phosphate => D-Fructose 1,6-bisphosphate. ATP + D-Fructose 6-phosphate <=> ADP + D-Fructose 1,6-bisphosphate (R00756, EC 2.7.1.11). Catalysed by 6-phosphofructokinase 1: Bm8557 (BM_BM8557), Bm7088 (BM_BM7088), Bm7089 (BM_BM7089).
  D-Fructose 1,6-bisphosphate => D-Fructose 6-phosphate. D-Fructose 1,6-bisphosphate + H2O <=> D-Fructose 6-phosphate + Orthophosphate (R00762, EC 3.1.3.11). Catalysed by fructose-1,6-bisphosphatase I: Bma-fbp-1 (BM_BM13850).
  D-Fructose 1,6-bisphosphate <=> D-Glyceraldehyde 3-phosphate. D-Fructose 1,6-bisphosphate <=> Glycerone phosphate + D-Glyceraldehyde 3-phosphate (R01068, EC 4.1.2.13). Catalysed by fructose-bisphosphate aldolase, class I: Bma-aldo-2 (BM_BM3135), Bma-aldo-1 (BM_BM5580).
  D-Glyceraldehyde 3-phosphate <=> Glycerone phosphate (R01015, EC 5.3.1.1). Catalysed by triosephosphate isomerase (TIM): Bma-tpi-1 (BM_BM13880).
  D-Fructose => D-Fructose 1-phosphate. ATP + D-Fructose <=> ADP + D-Fructose 1-phosphate (R00866, EC 2.7.1.3). Catalysed by ketohexokinase: Bm8063 (BM_BM8063).
  D-Fructose 1-phosphate <=> Glycerone phosphate + D-Glyceraldehyde (R02568, EC 4.1.2.13). Catalysed by fructose-bisphosphate aldolase, class I: Bma-aldo-2, Bma-aldo-1.
  D-Glyceraldehyde => D-Glyceraldehyde 3-phosphate. ATP + D-Glyceraldehyde <=> ADP + D-Glyceraldehyde 3-phosphate (R01059, EC 2.7.1.28). Catalysed by triose/dihydroxyacetone kinase / FAD-AMP lyase (cyclizing): Bm6148 (BM_BM6148).
  D-Sorbitol <=> D-Fructose. D-Sorbitol + NAD+ <=> D-Fructose + NADH + H+ (R00875, EC 1.1.1.14). Catalysed by L-iditol 2-dehydrogenase: Bm5204 (BM_BM5204).

Compounds on the reference map, across all species
D-Fructose 6-phosphate; D-Fructose; GDP-mannose; Glycerone phosphate; D-Glyceraldehyde 3-phosphate; D-Mannose; (S)-Lactate; L-Sorbose; alpha-D-Glucose; D-Mannose 6-phosphate; GDP-L-fucose; D-Fructose 1,6-bisphosphate; Mannitol; (S)-Lactaldehyde; Mannan; L-Rhamnose; D-Glyceraldehyde; D-Mannose 1-phosphate; D-Mannitol 1-phosphate; beta-D-Fructose 2,6-bisphosphate; D-Sorbitol; L-Rhamnulose; GDP-D-mannuronate; L-Fucose; D-Fructose 1-phosphate; Sorbitol 6-phosphate; L-Fuculose 1-phosphate; L-Rhamnulose 1-phosphate; GDP-4-dehydro-6-deoxy-D-mannose; Fructan; D-Allose; L-Fuconate; L-Fuculose; (Alginate)n; L-Rhamnonate; L-Rhamnofuranose; 1,4-beta-D-Mannan; Sorbose 1-phosphate; D-Allose 6-phosphate; GDP-6-deoxy-D-talose; L-Fucose 1-phosphate; L-Rhamnono-1,4-lactone; GDP-6-deoxy-D-mannose; beta-D-Fructose 2-phosphate; 2-Dehydro-3-deoxy-L-fuconate; 2-Dehydro-3-deoxy-L-rhamnonate; (beta-D-Mannuronate)n; Oligouronide with 4-deoxy-alpha-L-erythro-hex-4-enopyranuronosyl group; ADP-mannose; 2-(alpha-D-Mannosyl)-3-phosphoglycerate; 2-O-(alpha-D-Mannosyl)-D-glycerate; L-Fucono-1,5-lactone; D-Allulose 6-phosphate; 2,4-Diketo-3-deoxy-L-fuconate; beta-L-Fucopyranose

Modules complete in this genome
  GDP-L-Fuc biosynthesis, GDP-Man => GDP-L-Fuc (M01016)

Related pathways
  Glycolysis / Gluconeogenesis; Galactose metabolism; Ascorbate and aldarate metabolism; N-Glycan biosynthesis; Amino sugar and nucleotide sugar metabolism; Pyruvate metabolism
